Organism: Pseudidiomarina marina. Proteins placed by automatic annotation (unreviewed entries).

Sub-pathway: L-glutamate 5-semialdehyde from L-glutamate
Step 1 of 2: glutamate 5-kinase (EC 2.7.2.11). Genes: proB (CWI76_00085, A0A432YIK6)
  L-glutamate + ATP = L-glutamyl 5-phosphate + ADP [RHEA:14877]
Step 2 of 2: glutamate-5-semialdehyde dehydrogenase (EC 1.2.1.41). Genes: proA (CWI76_00080, A0A432YID2)
  L-glutamate 5-semialdehyde + phosphate + NADP(+) = L-glutamyl 5-phosphate + NADPH + H(+) [RHEA:19541]

Sub-pathway: L-proline from L-glutamate 5-semialdehyde
Step 1 of 1: pyrroline-5-carboxylate reductase (EC 1.5.1.2). Genes: proC (CWI76_00135, A0A432YIF2)
  L-proline + NAD(+) = (S)-1-pyrroline-5-carboxylate + NADH + 2 H(+) [RHEA:14105]
  L-proline + NADP(+) = (S)-1-pyrroline-5-carboxylate + NADPH + 2 H(+) [RHEA:14109]

Pathway: L-proline biosynthesis (amino-acid biosynthesis) in Pseudidiomarina marina.
